Fatty Acid Oxidation (Myristate) (SMP0374846, PW380774)

Organism: Dialister invisus DSM 15470
Category: Metabolite Pathway / Metabolic
Propagated by homology from SMP0001037

Description
Fatty acid oxidation is also known as beta-oxidation. Fatty acids are an important energy source because they are anhydrous and can be reduced. Fatty acids are good sources of energy as they yield more energy than carbohydrates. The fatty acid oxidation pathway degrades fatty acids into acetyl-CoA under anaerobic and aerobic conditions. Enzymes of this pathway can process short and long chain fatty acids. The first step in the pathway is the conversion of acyl-CoA to enoyl-CoA. The pathway continues in a cycle, each turn removing two carbon atoms from the input acyl-CoA to produce acetyl-CoA. Each turn also produces NADH.

Reactions among these elements
1. Tetradecanoyl-CoA  + Hydrogen Ion + an oxidized electron-transfer flavoprotein  => Reduced electron-transfer flavoprotein + (2E)-Tetradecenoyl-CoA

Proteins
3-oxoacyl-[acyl-carrier-protein] synthase 2

Genes in the diagram
GCWU000321_00954, GCWU000321_01434, GCWU000321_01799, fabF

Compounds and other labels in the diagram
(2E)-Tetradecenoyl-CoA; 3-Hydroxytetradecanoyl-CoA; 3-Oxotetradecanoyl-CoA; Acetyl-CoA; Adenosine monophosphate; Adenosine triphosphate; an oxidized electron-transfer flavoprotein ; Coenzyme A; Fatty acid; Hydrogen Ion; Lauroyl-CoA; Myristic acid; NAD; NADH; Protein; Reduced electron-transfer flavoprotein; Tetradecanoyl-CoA ; Water